L-phenylalanine biosynthesis in Pedobacter cryoconitis

Class: Amino-acid biosynthesis. Proteins placed by automatic annotation (unreviewed entries).

Sub-pathway: phenylpyruvate from prephenate
Step 1 of 1: prephenate dehydratase (EC 4.2.1.51). Genes: AY601_2976 (A0A127VF92)
  prephenate + H(+) = 3-phenylpyruvate + CO2 + H2O [RHEA:21648]
